Organism: Nocardioides panzhihuensis. Proteins placed by automatic annotation (unreviewed entries).

Member: coproporphyrinogen III oxidase (coproporphyrin-forming) (EC 1.3.3.15). Genes: BJ988_003967 (A0A7Z0DPD5)
  coproporphyrinogen III + 3 O2 = coproporphyrin III + 3 H2O2 [RHEA:43436]
Member: coproporphyrin ferrochelatase (EC 4.99.1.9). Genes: cpfC (BJ988_002284, A0A7Z0DL50)
  Fe-coproporphyrin III + 2 H(+) = coproporphyrin III + Fe(2+) [RHEA:49572]

Pathway: protoheme biosynthesis (porphyrin-containing compound metabolism) in Nocardioides panzhihuensis.
